LPS lipid A biosynthesis in Rhodoferax aquaticus

Class: Bacterial outer membrane biogenesis. Proteins placed by automatic annotation (unreviewed entries).

Member: glucosamine-1-phosphate N-acetyltransferase (EC 2.3.1.157); UDP-N-acetylglucosamine diphosphorylase (EC 2.7.7.23). Genes: glmU (EXZ61_17875, A0A515EW20)
  alpha-D-glucosamine 1-phosphate + acetyl-CoA = N-acetyl-alpha-D-glucosamine 1-phosphate + CoA + H(+) [RHEA:13725]
  N-acetyl-alpha-D-glucosamine 1-phosphate + UTP + H(+) = UDP-N-acetyl-alpha-D-glucosamine + diphosphate [RHEA:13509]
Member: UDP-3-O-(3-hydroxymyristoyl)glucosamine N-acyltransferase (EC 2.3.1.191). Genes: lpxD (EXZ61_09130, A0A515ENU9)
  a UDP-3-O-[(3R)-3-hydroxyacyl]-alpha-D-glucosamine + a (3R)-hydroxyacyl-[ACP] = a UDP-2-N,3-O-bis[(3R)-3-hydroxyacyl]-alpha-D-glucosamine + holo-[ACP] + H(+) [RHEA:53836]
Member: lipid-A-disaccharide synthase (EC 2.4.1.182). Genes: lpxB (EXZ61_09145, A0A515EVN3)
  a lipid X + a UDP-2-N,3-O-bis[(3R)-3-hydroxyacyl]-alpha-D-glucosamine = a lipid A disaccharide + UDP + H(+) [RHEA:67828]
